L-phenylalanine degradation in Janibacter limosus

Class: Amino-acid degradation. Proteins placed by automatic annotation (unreviewed entries).

Other members. Genes: fahA (EXU32_08535, A0A4P6MXT4)
